# Sulfur metabolism - Abyssalbus ytuae
KEGG pathway fbm00920
Organism: Abyssalbus ytuae (Prokaryotes > Bacteria > Bacteroidota > Abyssalbus)
The steps and any description are KEGG's general ones. This genome's genes are matched to them by orthology.
Class: Metabolism > Energy metabolism

Sulfur is an essential element for life and the metabolism of organic sulfur compounds plays an important role in the global sulfur cycle. Sulfur occurs in various oxidation states ranging from +6 in sulfate to -2 in sulfide (H2S). Sulfate reduction can occur in both an energy consuming assimilatory pathway and an energy producing dissimilatory pathway. The assimilatory pathway, which is found in a wide range of organisms, produces reduced sulfur compounds for the biosynthesis of S-containing amino acids and does not lead to direct excretion of sulfide. In the dissimilatory pathway, which is restricted to obligatory anaerobic bacterial and archaeal lineages, sulfate (or sulfur) is the terminal electron acceptor of the respiratory chain producing large quantities of inorganic sulfide. Both pathways start from the activation of sulfate by reaction with ATP to form adenylyl sulfate (APS). In the assimilatory pathway APS is converted to 3'-phosphoadenylyl sulfate (PAPS) and then reduced to sulfite, and sulfite is further reduced to sulfide by the assimilatory sulfite reductase. In the dissimilatory pathway APS is directly reduced to sulfite, and sulfite is further reduced to sulfide by the dissimilatory sulfite reductase. The capacity for oxidation of sulfur is quite widespread among bacteria and archaea, comprising phototrophs and chemolithoautotrophs. The SOX (sulfur-oxidation) system is a well-known sulfur oxidation pathway and is found in both photosynthetic and non-photosynthetic sulfur-oxidizing bacteria. Green sulfur bacteria and purple sulfur bacteria carry out anoxygenic photosynthesis with reduced sulfur compounds such as sulfide and elemental sulfur, as well as thiosulfate (in some species with the SOX system), as the electron donor for photoautotrophic growth. In some chemolithoautotrophic sulfur oxidizers (such as Thiobacillus denitrificans), it has been suggested that dissimilatory sulfur reduction enzymes operate in the reverse direction, forming a sulfur oxidation pathway from sulfite to APS and then to sulfate.

Reactions
- Sulfate <=> Adenylyl sulfate. ATP + Sulfate <=> Diphosphate + Adenylyl sulfate (R00529, EC 2.7.7.4). Catalysed by sulfate adenylyltransferase subunit 1: cysN (MQE35_08925); sulfate adenylyltransferase subunit 2: cysD (MQE35_08915).
- Adenylyl sulfate => 3'-Phosphoadenylyl sulfate. ATP + Adenylyl sulfate <=> ADP + 3'-Phosphoadenylyl sulfate (R00509, EC 2.7.1.25). Catalysed by adenylylsulfate kinase: cysC (MQE35_08910), cysC (MQE35_09840).
- L-Serine => O-Acetyl-L-serine. L-Serine + Acetyl-CoA <=> O-Acetyl-L-serine + CoA (R00586, EC 2.3.1.30). Catalysed by serine O-acetyltransferase: MQE35_18040.
- 3'-Phosphoadenylyl sulfate => Adenylyl sulfate. 3'-Phosphoadenylyl sulfate + H2O <=> Adenylyl sulfate + Orthophosphate (R00508, EC 3.1.3.7). Catalysed by 3'(2'), 5'-bisphosphate nucleotidase: cysQ (MQE35_08900), cysQ (MQE35_09845); bifunctional oligoribonuclease and PAP phosphatase NrnA: MQE35_02400.
- O-Succinyl-L-homoserine + Hydrogen sulfide => Succinate + L-Homocysteine. O-Succinyl-L-homoserine + Hydrogen sulfide <=> L-Homocysteine + Succinate (R01288, EC 2.5.1.-). Catalysed by O-succinylhomoserine sulfhydrylase: MQE35_06030.
- Hydrogen sulfide => Polysulfide. n Hydrogen sulfide + n Quinone <=> Polysulfide + n Hydroquinone (R10152, EC 1.8.5.4). Catalysed by sulfide:quinone oxidoreductase: MQE35_12055.
- Thiosulfate => Sulfite. Thiosulfate + Cyanide ion <=> Sulfite + Thiocyanate (R01931, EC 2.8.1.1). Catalysed by thiosulfate/3-mercaptopyruvate sulfurtransferase: MQE35_07820.
